DTTP biosynthesis in Microbacterium halimionae

Class: Pyrimidine metabolism. Proteins placed by automatic annotation (unreviewed entries).

Member: thymidylate synthase (FAD) (EC 2.1.1.148). Genes: thyX (FHX48_001529, A0A7W3JP56)
  dUMP + (6R)-5,10-methylene-5,6,7,8-tetrahydrofolate + NADPH + H(+) = dTMP + (6S)-5,6,7,8-tetrahydrofolate + NADP(+) [RHEA:29043]
